3-deoxy-D-manno-octulosonate biosynthesis in Sulfurimonas paralvinellae

Class: Carbohydrate biosynthesis. Proteins placed by automatic annotation (unreviewed entries).

Sub-pathway: 3-deoxy-D-manno-octulosonate from D-ribulose 5-phosphate
Step 2 of 3: 3-deoxy-8-phosphooctulonate synthase (EC 2.5.1.55). Genes: FM071_01555 (A0A7M1B5V8)
  D-arabinose 5-phosphate + phosphoenolpyruvate + H2O = 3-deoxy-alpha-D-manno-2-octulosonate-8-phosphate + phosphate [RHEA:14053]
